# Oxidative phosphorylation - Selaginella moellendorffii
KEGG pathway smo00190
Organism: Selaginella moellendorffii (Eukaryotes > Plants > other Vascular plants > Ferns)
Genes are placed on KEGG's reference pathway by orthology. The organism may not use every step.
Class: Metabolism > Energy metabolism

## Reactions
* Succinate + Quinone => Fumarate + Hydroquinone. Quinone + Succinate <=> Hydroquinone + Fumarate (R02164, EC 1.3.5.1). Catalysed by succinate dehydrogenase (ubiquinone) flavoprotein subunit: SELMODRAFT_440964, SELMODRAFT_446158; succinate dehydrogenase (ubiquinone) iron-sulfur subunit: SELMODRAFT_108358, SELMODRAFT_118126, SELMODRAFT_126628, SELMODRAFT_417854, SELMODRAFT_47515, SELMODRAFT_57433, SELMODRAFT_57580, SELMODRAFT_82638, SELMODRAFT_85593, SELMODRAFT_86191.
* Ubiquinone + NADH + H+ => Ubiquinol + NAD+. Ubiquinone + NADH + H+ + 4 H+ <=> Ubiquinol + NAD+ + 4 H+ (R11945, EC 7.1.1.2). Catalysed by NADH-ubiquinone oxidoreductase chain 2: SELMODRAFT_138433; NADH-ubiquinone oxidoreductase chain 3: SELMODRAFT_9546; NADH-ubiquinone oxidoreductase chain 4L: SELMODRAFT_138426; NADH dehydrogenase (ubiquinone) Fe-S protein 1: SELMODRAFT_159119, SELMODRAFT_161599; NADH dehydrogenase (ubiquinone) Fe-S protein 7: SELMODRAFT_156186, SELMODRAFT_270168; NADH dehydrogenase (ubiquinone) Fe-S protein 8: SELMODRAFT_422906, SELMODRAFT_428992; NADH dehydrogenase (ubiquinone) flavoprotein 1: SELMODRAFT_150347, SELMODRAFT_443575; NADH dehydrogenase (ubiquinone) flavoprotein 2: SELMODRAFT_165405, SELMODRAFT_83866; NAD(P)H-quinone oxidoreductase subunit 1: ndhA (SemoP_p066); NAD(P)H-quinone oxidoreductase subunit 2: ndhB (SemoP_p002); NAD(P)H-quinone oxidoreductase subunit 3: ndhC (SemoP_p021); NAD(P)H-quinone oxidoreductase subunit 4: ndhD (SemoP_p061); NAD(P)H-quinone oxidoreductase subunit 4L: ndhE (SemoP_p063); NAD(P)H-quinone oxidoreductase subunit 5: ndhF (SemoP_p059); NAD(P)H-quinone oxidoreductase subunit 6: ndhG (SemoP_p064); NAD(P)H-quinone oxidoreductase subunit H: ndhH (SemoP_p067); NAD(P)H-quinone oxidoreductase subunit I: ndhI (SemoP_p065); NAD(P)H-quinone oxidoreductase subunit J: ndhJ (SemoP_p019); NAD(P)H-quinone oxidoreductase subunit K: ndhK (SemoP_p020).
* Ubiquinone + Succinate <=> Ubiquinol + Fumarate (R13223, EC 1.3.5.1). Catalysed by succinate dehydrogenase (ubiquinone) flavoprotein subunit: SELMODRAFT_440964, SELMODRAFT_446158; succinate dehydrogenase (ubiquinone) iron-sulfur subunit: SELMODRAFT_108358, SELMODRAFT_118126, SELMODRAFT_126628, SELMODRAFT_417854, SELMODRAFT_47515, SELMODRAFT_57433, SELMODRAFT_57580, SELMODRAFT_82638, SELMODRAFT_85593, SELMODRAFT_86191.

## Other genes on the map
* SELMODRAFT_143005: hypothetical protein [K03937]
* SELMODRAFT_18036: hypothetical protein [K03937]
* SELMODRAFT_59776: hypothetical protein [K03939]
* SELMODRAFT_59777: hypothetical protein [K03939]
* SELMODRAFT_89750: hypothetical protein [K03946]
* SELMODRAFT_93947: hypothetical protein [K03946]
* SELMODRAFT_18122: hypothetical protein [K03949]
* SELMODRAFT_93128: hypothetical protein [K03949]
* SELMODRAFT_77479: hypothetical protein [K03950]
* SELMODRAFT_94618: hypothetical protein [K03950]
* SELMODRAFT_124541: hypothetical protein [K03952]
* SELMODRAFT_149059: hypothetical protein [K03952]
* SELMODRAFT_104564: hypothetical protein [K03953]
* SELMODRAFT_89106: hypothetical protein [K03953]
* SELMODRAFT_104768: hypothetical protein [K03955]
* SELMODRAFT_187704: hypothetical protein [K03955]
* SELMODRAFT_69635: hypothetical protein [K03955]
* SELMODRAFT_72936: hypothetical protein [K03955]
* SELMODRAFT_236885: hypothetical protein [K11352]
* SELMODRAFT_165272: hypothetical protein [K11353]
* SELMODRAFT_167299: hypothetical protein [K11353]
* SELMODRAFT_8892: hypothetical protein [K03963]
* SELMODRAFT_49683: hypothetical protein [K03965]
* SELMODRAFT_39227: hypothetical protein [K03966]
* SELMODRAFT_39228: hypothetical protein [K03966]
* SELMODRAFT_107483: hypothetical protein [K03885; EC 1.6.5.9]
* SELMODRAFT_176951: hypothetical protein [K03885; EC 1.6.5.9]
* SELMODRAFT_231541: hypothetical protein [K03885; EC 1.6.5.9]
* SELMODRAFT_92007: hypothetical protein [K00411; EC 7.1.1.8]
* SELMODRAFT_94112: hypothetical protein [K00411; EC 7.1.1.8]
* SELMODRAFT_131419: hypothetical protein [K00413]
* SELMODRAFT_177642: hypothetical protein [K00413]
* SELMODRAFT_69978: hypothetical protein [K00416]
* SELMODRAFT_69986: hypothetical protein [K00416]
* SELMODRAFT_228505: hypothetical protein [K00417]
* SELMODRAFT_235141: hypothetical protein [K00417]
* SELMODRAFT_76844: hypothetical protein [K02257; EC 2.5.1.141]
* SELMODRAFT_83494: hypothetical protein [K02257; EC 2.5.1.141]
* SELMODRAFT_6020: hypothetical protein [K02262]
* SELMODRAFT_418496: hypothetical protein [K02265]
* SELMODRAFT_423814: hypothetical protein [K02265]
* SELMODRAFT_129448: hypothetical protein [K02267]
* SELMODRAFT_138288: hypothetical protein [K02267]
* SELMODRAFT_39649: hypothetical protein [K02267]
* SELMODRAFT_59940: hypothetical protein [K02267]
* SELMODRAFT_84137: hypothetical protein [K02267]
* SELMODRAFT_107801: hypothetical protein [K02258]
* SELMODRAFT_110960: hypothetical protein [K02258]
* SELMODRAFT_182465: hypothetical protein [K02259; EC 1.17.99.9]
* SELMODRAFT_83687: hypothetical protein [K02259; EC 1.17.99.9]
* SELMODRAFT_29808: hypothetical protein [K02260]
* SELMODRAFT_9047: hypothetical protein [K02260]
* SELMODRAFT_130669: hypothetical protein [K08738]
* SELMODRAFT_137956: hypothetical protein [K08738]
* SELMODRAFT_171122: hypothetical protein [K08738]
* SELMODRAFT_271747: hypothetical protein [K08738]
* SELMODRAFT_411405: hypothetical protein [K08738]
* SELMODRAFT_90767: hypothetical protein [K08738]
* atpA (SemoP_p011): ATP synthase CF1 alpha chain [K02111; EC 7.1.2.2, 7.2.2.1]
* atpB (SemoP_p023): ATP synthase CF1 beta chain [K02112; EC 7.1.2.2, 7.2.2.1]
* SELMODRAFT_73428: hypothetical protein [K02115]
* SELMODRAFT_86664: hypothetical protein [K02115]
* SELMODRAFT_159770: hypothetical protein [K02113]
* SELMODRAFT_166839: hypothetical protein [K02113]
* atpE (SemoP_p022): ATP synthase CF1 epsilon chain [K02114]
* atpI (SemoP_p008): ATP synthase CFO [K02108]
* SELMODRAFT_16497: hypothetical protein [K02109]
* SELMODRAFT_16499: hypothetical protein [K02109]
* atpF (SemoP_p010): ATP synthase CF0 [K02109]
* atpH (SemoP_p009): ATP synthase CF0 [K02110]

## Compounds on the reference map, across all species
H2O; ATP; NAD+; NADH; Oxygen; ADP; Orthophosphate; Diphosphate; Succinate; H+; Fumarate; Triphosphate

## Modules complete in this genome
* NAD(P)H:quinone oxidoreductase, chloroplasts and cyanobacteria (M00145)
* F-type ATPase, prokaryotes and chloroplasts (M00157)
